Organism: Allium sativum
Source: MapMan bin assignment (PLAZA 5.0)

Ketopantoate hydroxymethyltransferase (3):
Asa2G01901, Asa6G07194, Asa8G05555

Pantoate:beta-alanine ligase (1):
Asa1G01926

MapMan bin: Coenzyme metabolism > coenzyme A biosynthesis > pantothenate biosynthesis
Identifier: 7.4.1
Parent bin: Coenzyme metabolism > coenzyme A biosynthesis
Child terms with annotated genes: Coenzyme metabolism > coenzyme A biosynthesis > pantothenate biosynthesis > ketopantoate hydroxymethyltransferase (3); Coenzyme metabolism > coenzyme A biosynthesis > pantothenate biosynthesis > pantoate:beta-alanine ligase (1)
